Predicted complex EN2-NDOR1-PPP1R15A
Organism: Homo sapiens
Complex Portal accession: CPX-13203

Components:
- PPP1R15A (Protein phosphatase 1 regulatory subunit 15A, UniProt O75807)
- EN2 (Homeobox protein engrailed-2, UniProt P19622)
- NDOR1 (NADPH-dependent diflavin oxidoreductase 1, UniProt Q9UHB4)

hu.MAP: huMAP3_13788.1
Evidence: machine learning method evidence used in automatic assertion (ECO:0008004)